Regulon: Bv1_005060_wsok targets (part 5 of 5)
Species: Beta vulgaris
Database: PlantRegMap
Method: promoter scan with the factor's binding motif, no further support

Genes with the motif in their promoter, continued:
Bv7_177041z2614, Bv3_059640_qduu, Bv3_054320_oacz, Bv6_152030_xidh, Bv7_174280_iwyi, Bv_000750_ardw, Bv_009240_oiqy, Bv2_030970_mpjm, Bv4_084311z1022, Bv6_145140_chao, Bv_005951z186, Bv1_012630_rnof, Bv5_127021z1790, Bv8_194750_ycui, Bv4_072730_fagd, Bv7_172860_jqds, Bv3_066650_zfyr, Bv9_217320_ofhh, Bv3_051920_hyzz, Bv1_019980_wexc, Bv6_136910_zgek, Bv1_000430_twmo, Bv9_220220_yhtg, Bv9_210920_jfqt, Bv3_055570_ydpw,
Bv5_104730_xsdz, Bv1_011350_yiue, Bv5_121910_tdqk, Bv_014790_cidx, Bv7_161820_asem, Bv6_148820_tgcr, Bv5_111090_gyew, Bv1_021080_ggjt, Bv4_076350_hgqf, Bv3_068980_qhrm, Bv1_011020_akra, Bv2_039241z510, Bv7_179381z2658, Bv5_102770_jswm, Bv8_183140_ijch, Bv6_144311z2054, Bv4_075650_krda, Bv7_174410_icnd, Bv2_034220_scas, Bv9_223970_huhh, Bv4_095520_ieyo, Bv4_097410_rwod, Bv3_053080_yynm, Bv7_160510_rppq, Bv8_181540_uhgw,
Bv8_184830_ufws, Bv4_085030_nfhp, Bv7_176350_wifd, Bv_036201z5428, Bv9_209471z3200, Bv_004050_xzzo, Bv8_201790_exjr, Bv3_068000_epgt, Bv1_008240_hgtx, Bv2_046511z636, Bv9_217870_unec, Bv4_078160_pmmn, Bv7_177620_jcem, Bv7_159820_qmdc, Bv6_141970_ekqz, Bv_001400_entg, Bv_011480_ohdg, Bv6_128660_hwmt, Bv8_185560_ixfj, Bv7_179090_riyd, Bv4_082790_aeju, Bv3_051370_hazx, Bv7_171450_itwi, Bv1_008400_cxos, Bv_008550_pnan,
Bv9_222180_staw, Bv1_011420_xtug, Bv2_042120_xjhp, Bv2_039690_feww, Bv3_068720_nhwj, Bv1_017230_wmjs, Bv3_062870_cwiw, Bv2_042510_dwuo, Bv_013930_mfgc, Bv5_100780_rgrk, Bv5_112860_jxux, Bv5_109640_sggp, Bv_014350_iiui, Bv3_067140_ezij, Bv6_153220_eeph, Bv1_000410_qumn, Bv5_100371z1318, Bv1_002180_rrwi, Bv7_157890_zsir, Bv2_039450_snjz, Bv9_221380_fxzg, Bv7_162540_cfhs, Bv7_171050_ygdn, Bv3_059810_eges, Bv1_017560_qwhr,
Bv1_018700_nyhf, Bv6_146400_eswg, Bv6_144341z2057, Bv6_142171z1956, Bv1_017900_pyjp, Bv_032751z4198, Bv8_181020_apin, Bv9_223710_otak, Bv9_211080_qkgc, Bv1_003300_gwyi, Bv9_223000_jfik, Bv4_094751z1222, Bv3_056020_uozo, Bv7_170200_zfta, Bv7_169540_xrwo, Bv6_145120_jqju, Bv8_198230_iyym, Bv6_138860_fzyg, Bv9_224000_xpgi, Bv4_095850_rakf, Bv3_055970_amez, Bv8_194640_twjq, Bv4_075860_fjwz, Bv_013791z435, Bv7_168070_furf,
Bv1_017200_kzey, Bv5_125390_gcix, Bv1_018480_fjgi, Bv5_116680_hnxq, Bv4_094950_nxzn, Bv3_057860_ggxm, Bv1_001060_ysrx, Bv5_097780_qmic, Bv5_115930_imcm, Bv4_086840_rres, Bv9_213580_wswy, Bv6_139431z1871, Bv7_166770_odtk, Bv1_003560_srxo, Bv7_156710_xqwh, Bv9_215570_ffhx, Bv5_117370_zcej, Bv5_113210_iwck, Bv3_061720_jhqu, Bv8_201860_sdcm, Bv6_152620_itfs, Bv_002801z92, Bv2_038040_xuej, Bv_014060_jzds, Bv5_098940_cjzq,
Bv4_071130_cfyo, Bv2_037100_yjco, Bv7_177920_rjka, Bv8_191700_ekyr, Bv6_152070_mynd, Bv6_137740_zrfe, Bv7_166051z2498, Bv6_128730_mweu, Bv_013010_rjyp, Bv8_191080_zfdo, Bv5_103410_twgr, Bv4_093410_naoc, Bv5_101230_ugwa, Bv6_134440_odhw, Bv6_147331z2151, Bv2_024491z328, Bv1_017490_peju, Bv8_185760_geky, Bv5_112280_oqpd, Bv5_108010_yjdg, Bv6_138710_aitu, Bv4_073570_nest, Bv_007590_xrno, Bv2_039651z528, Bv1_013420_kpfj,
Bv1_000400_zfic, Bv9_212401z3276, Bv3_050220_jecr, Bv6_128150_iand, Bv6_131250_tjsf, Bv3_050010_rzzx, Bv9_208651z3168, Bv3_058650_sdpy, Bv3_051200_gnyh, Bv1_014200_ohpd, Bv_000200_gpnk, Bv8_181500_eudj, Bv1_012910_pegd, Bv8_195520_xhix, Bv_016281z573, Bv1_019220_mogs, Bv8_190660_iuxp, Bv3_054400_kdct, Bv6_151380_zxiu, Bv5_121980_srcs, Bv7_165870_diie, Bv3_066430_fyzh, Bv_001370_wxdy, Bv6_139660_wjii, Bv8_198860_ncni,
Bv9_211440_kfnu, Bv8_200420_xmdu, Bv8_183840_ygjh, Bv1_016610_cjoi, Bv9_220820_qnpz, Bv1_004950_xgfh, Bv_010760_hejy, Bv_019371z1156, Bv8_190690_smpi, Bv_012411z378, Bv9_219390_qgqq, Bv_008640_qyxu, Bv3_056230_uehy, Bv8_190780_dqjy, Bv5_117520_wqiw, Bv1_000370_tgrr, Bv6_146310_xrje, Bv4_084520_gjce, Bv6_151810_npjt, Bv2_041280_hpfw, Bv_027780_rgsf, Bv9_224210_jezc, Bv8_187440_uxas, Bv5_105630_fnye, Bv_040641z7509,
Bv7_156940_oqxr, Bv_000320_ddpx, Bv5_109830_ssrr, Bv4_090860_okxj, Bv9_215950_ujjq, Bv8_192810_ggph, Bv_003910_ajgu, Bv5_111460_rzmr, Bv5_103610_oqcw, Bv1_005800_dyxj, Bv6_145480_uixj, Bv3_065650_cthk, Bv1_013760_gxde, Bv_009570_ecew, Bv3_066440_kpep, Bv_016141z562, Bv1_014620_pnwp, Bv8_196430_kwiu, Bv4_097521z1306, Bv4_087200_teje, Bv_009380_kdpp, Bv2_045251z602, Bv1_008380_hspf, Bv5_102730_momm, Bv3_051820_nxmx,
Bv6_152100_pkfh, Bv3_051500_eysh, Bv6_153270_sitd, Bv8_191720_rffy, Bv4_090920_jeht, Bv6_143621z2017, Bv2_043780_rmxe, Bv2_036890_twcg, Bv_011960_hdxc, Bv5_113020_infe, Bv_007421z225, Bv5_115770_fjse, Bv4_088300_hgoc, Bv9_209470_cqmp, Bv4_082470_wnhm, Bv7_170270_dyoh, Bv5_121670_dwjj, Bv_005140_kxpq, Bv9_212620_eprt, Bv2_047201z661, Bv9_208730_enkq, Bv4_093940_epix, Bv3_066610_tjjj, Bv_016211z567, Bv1_012190_rzko,
Bv5_123530_kmsw, Bv2_046571z637, Bv_008511z266, Bv3_061580_fxmt, Bv4_076380_zudd, Bv1_014680_ysey, Bv3_061470_duuy, Bv5_105700_yndn, Bv1_009070_pcxr, Bv7_167190_znxq, Bv2_036910_pgri, Bv9_209380_fddp, Bv1_016750_mron, Bv3_059140_irjo, Bv5_111231z1516, Bv1_004080_goda, Bv5_126630_ehhd, Bv6_132610_ohgo, Bv1_014770_yfdk, Bv3_063020_skzo, Bv4_094720_rwfa, Bv7_169000_zddp, Bv_013170_zddm, Bv_017380_nwxu, Bv_001490_yywz,
Bv8_189130_orsr, Bv8_186660_wsdu, Bv3_049080_irpn, Bv_009620_cxmc, Bv9_213280_ryxz, Bv2_042110_zkjt, Bv9_208520_infj, Bv3_048000_edcx, Bv9_211170_yzax, Bv2_046500_jhug, Bv5_118940_wzhi, Bv5_112881z1597, Bv2_045841z605, Bv2_026020_neqg, Bv2_027920_gfoe, Bv9_209590_dhqk, Bv1_011460_nxhk, Bv5_097930_juac, Bv9_206920_kkqt, Bv7_158230_uanf, Bv4_082800_thds, Bv1_013640_gmwi, Bv8_191580_mswo, Bv3_056080_iafj, Bv_001481z38,
Bv4_090690_shkw, Bv5_127170_ihtq, Bv9_209730_fojo, Bv9_214540_wzio, Bv4_092380_ytxo, Bv2_033380_nnpz, Bv5_102570_qgiz, Bv2_044880_epqf, Bv3_058430_dusj, Bv2_040770_mxwz, Bv2_028170_ioes, Bv8_198030_nykx, Bv3_068690_qdpg, Bv6_144200_ujdk, Bv9_207951z3140, Bv8_186590_nhea, Bv5_110070_ersj, Bv4_073240_hauy, Bv3_051470_crff, Bv1_002710_kgfs, Bv2_025730_mhdi, Bv9_209040_yxox, Bv2_036470_uude, Bv7_163881z2386, Bv7_175330_msra,
Bv9_224690_kfjr, Bv8_188850_epef, Bv3_053400_jttk, Bv6_134980_rzan, Bv7_165590_ewgd, Bv5_121120_roao, Bv9_224320_jxnd, Bv4_084690_pgcu, Bv7_171330_nfki, Bv6_150210_goer, Bv3_069670_rpto, Bv1_010171z53, Bv3_065110_mafz, Bv5_126020_tmyq, Bv4_086860_rxfn, Bv7_177490_isuy, Bv1_014351z211, Bv6_127320_cktt, Bv3_055260_mdpj, Bv1_017410_jspe, Bv7_174150_pckw, Bv7_179680_cyoq, Bv1_013871z183, Bv3_070700_aury, Bv5_123660_gtjs,
Bv_003050_dfii, Bv1_013210_skdf, Bv6_143820_gpcm, Bv5_111080_sras, Bv8_195600_czta, Bv3_055530_kzfa, Bv2_035940_jnuu, Bv6_141300_xgok, Bv8_195530_sxjq, Bv1_023181z323, Bv2_027380_knqf, Bv6_154480_uanp, Bv6_129560_zenr, Bv8_187340_kfht, Bv5_124400_fpqe, Bv3_060071z771, Bv5_098380_cqwr, Bv9_222550_mmjh, Bv2_027490_wadz, Bv6_156320_ukcu, Bv1_002090_gcco, Bv8_186140_dinp, Bv5_110230_jopw, Bv5_112630_icmt, Bv5_108140_tjch,
Bv5_112011z1553, Bv2_030580_yqaq, Bv6_148120_zxpy, Bv7_162270_todi, Bv7_160330_rdai, Bv_008700_pomc, Bv1_007640_pnec, Bv9_225800_dfhx, Bv1_005890_hjep, Bv9_212520_jnkc, Bv5_125560_gioz, Bv3_060041z770, Bv9_223890_dgus, Bv9_223980_zpjn, Bv2_036880_ugrg, Bv9_220100_ioks, Bv3_067700_uccs, Bv2_047540_rcux, Bv7_166550_odhm, Bv9_208440_dmeh, Bv_002320_jzqw, Bv2_045840_qtyg, Bv4_076750_oaeh, Bv7_169560_fstc, Bv1_004880_xcut,
Bv9_213331z3293, Bv2_033421z371, Bv2_024160_dxiq, Bv7_174450_prka, Bv7_161470_pdkn, Bv7_158520_gjdd, Bv1_012210_jywg, Bv3_048450_nefc, Bv4_085200_yzxa, Bv9_224260_paaa, Bv6_155630_dgxc, Bv9_213810_deig, Bv1_012600_emks, Bv7_174000_fwyi, Bv6_131950_xcgm, Bv_016040_jmpn, Bv5_105580_nnyy, Bv1_008011z28, Bv6_130010_jyck, Bv4_091180_ntuh, Bv5_118320_zcmy, Bv2_035850_rqmn, Bv6_156440_zmxd, Bv_011671z354, Bv9_206260_kpua,
Bv9_202620_snfu, Bv7_173870_rsqi, Bv6_136501z1827, Bv8_190390_sszj, Bv7_157480_qhun, Bv_028761z3062, Bv2_038860_ddmz, Bv5_122300_ggwq, Bv7_158450_zcog, Bv8_186800_effo, Bv5_109930_mrpd, Bv1_008980_shaj, Bv3_049630_kwyd, Bv8_190480_ddzp, Bv3_051560_kxif, Bv1_009120_tqyk, Bv7_174580_eztj, Bv4_087551z1116, Bv3_057780_xsus, Bv4_077900_wqdr, Bv8_197740_kacq, Bv6_150500_jfqg, Bv9_214210_tnhh, Bv3_064990_xswg, Bv2_040920_uzqu,
Bv4_090410_ruju, Bv2_026250_siui, Bv5_116240_rrxx, Bv9_222920_gehj, Bv9_211290_chfe, Bv5_106800_reui, Bv_018650_okcp, Bv7_178901z2655, Bv3_048390_gnme, Bv3_059520_dymr, Bv_017550_wgpy, Bv6_145901z2120, Bv7_179180_rkjz, Bv9_206820_xpqo, Bv5_118330_uesh, Bv9_215750_yqnm, Bv9_216070_kken, Bv7_179700_sicn, Bv3_061790_myrw, Bv3_067170_eajj, Bv6_149960_rkdn, Bv1_012981z138, Bv_000100_hjnd, Bv6_143830_chfx, Bv6_140900_ptsg,
Bv4_072890_ohso, Bv8_189440_fsfj, Bv5_116970_xzhx, Bv8_181580_wpfz, Bv7_178180_woqd, Bv8_183720_mrjz, Bv5_111991z1550, Bv5_103750_ysiz, Bv2_029111z341, Bv5_125570_cukc, Bv3_069210_nrxn, Bv_019321z1128, Bv5_124900_ghuu, Bv5_102980_uxei, Bv7_156580_upkh, Bv8_182620_hwpt, Bv7_165780_dcxg, Bv5_110011z1462, Bv5_110840_fsfm, Bv8_183240_pyss, Bv8_187390_kazr, Bv8_200731z2966, Bv4_080460_mrtg, Bv8_193360_roco, Bv6_134230_aref,
Bv6_139861z1887, Bv3_063420_jqsz, Bv6_136320_cinr, Bv5_106780_dkjf, Bv8_191470_xzxd, Bv7_163960_fsog, Bv5_107240_xkpa, Bv1_008910_chrz, Bv_037280_zdgu, Bv3_048630_gpch, Bv9_210730_pjza, Bv8_184730_ojtd, Bv9_225960_ngcj, Bv6_142440_smti, Bv3_062690_frhf, Bv5_101910_wceo, Bv3_065310_ngym, Bv8_199340_zxjy, Bv9_208371z3159, Bv_023721z2005, Bv7_158490_rccw, Bv7_171150_hihf, Bv2_046240_pyeg, Bv4_077780_umde, Bv2_027500_qcau,
Bv4_090110_msqw, Bv8_186260_zefw, Bv7_175780_nahy, Bv1_004610_cxfz, Bv7_180651z2697, Bv1_010940_yjik, Bv3_056490_hthk, Bv5_126270_czqi, Bv9_208080_hdnw, Bv6_138530_ywks, Bv6_153620_koaq, Bv5_101730_omco, Bv7_173780_sujh, Bv4_083990_edux, Bv7_157830_hamn, Bv3_070770_fqsz, Bv4_092220_pdgr, Bv_005771z173, Bv7_174870_dmoi, Bv2_027860_mpzo, Bv2_044580_dikw, Bv3_065840_uspi, Bv_015890_dife, Bv3_054910_zmii, Bv_014551z480,
Bv9_225780_oenc, Bv5_111261z1521, Bv8_181840_oidf, Bv7_165080_eeif, Bv8_191160_aguf, Bv3_054110_crkm, Bv7_175090_shrq, Bv7_159411z2286, Bv7_167640_tjjd, Bv1_012170_rqfh, Bv6_141130_yujg, Bv3_067620_ssfz, Bv1_007750_zcgo, Bv7_164740_ztjd, Bv5_125830_ship, Bv5_099730_wiot, Bv5_108340_uoqe, Bv8_184361z2719, Bv5_109180_tepg, Bv3_055490_mxet, Bv6_156470_fhht, Bv7_172100_jusr, Bv_034551z4817, Bv6_132130_jrzg, Bv_035341z5092,
Bv1_000560_nkif, Bv5_125780_orwr, Bv2_030710_fxox, Bv6_145850_tosf, Bv_000851z21, Bv6_141010_htcy, Bv4_096071z1261, Bv6_137510_tueg, Bv_006690_odwx, Bv6_146060_apey, Bv9_215520_prze, Bv_001701z49, Bv6_130600_orfq, Bv9_221110_kzoy, Bv2_046980_rfxn, Bv_009690_iwkt, Bv4_080820_rhjm, Bv3_050190_rauf, Bv7_173980_pzan, Bv6_152690_eupm, Bv5_114950_sqxa, Bv5_109030_mjof, Bv9_216380_akdy, Bv7_166040_wfoe, Bv1_014520_qtku,
Bv2_040140_fhii, Bv2_026170_oyim, Bv3_052650_mykk, Bv2_034890_kdsc, Bv6_133920_sqku, Bv4_080331z963, Bv2_034200_yuhq, Bv6_127380_zpdy, Bv4_094680_odkh, Bv2_034780_nmht, Bv6_129820_ejjo, Bv1_005960_gkuq, Bv2_026760_czkr, Bv4_074460_punp, Bv8_199290_gmra, Bv2_023640_yzom, Bv_012860_ocpq, Bv5_108110_ocra, Bv6_142730_sojk, Bv1_021011z270, Bv2_041790_ncxt, Bv8_188770_fhez, Bv_009740_uedk, Bv6_148680_pnhi, Bv8_195710_nkmo,
Bv6_130280_omhd, Bv5_125860_otnx, Bv9_202530_pifg, Bv6_130140_jdqp, Bv6_139100_pnin, Bv5_126970_ryox, Bv_000720_pprt, Bv4_089010_jnuk, Bv4_083430_wfoh, Bv5_101200_yisx, Bv9_224801z3343, Bv3_068920_kzid, Bv7_176830_aktj, Bv2_026480_hpyw, Bv7_170800_cjmd, Bv4_083930_rufi, Bv8_193520_xmno, Bv8_181090_yxcq, Bv6_153440_jmhr, Bv1_012081z101, Bv1_001710_iqfr, Bv6_131010_rdfe, Bv7_167960_onoi, Bv6_152190_tjqs, Bv6_156501z2265,
Bv6_140921z1911, Bv5_109610_cgua, Bv_000590_gead, Bv4_087890_powm, Bv8_197630_nuix, Bv_021711z1584, Bv4_077300_wyrm, Bv4_075850_dkhe, Bv1_013920_smwd, Bv_041281z7845, Bv_007081z215, Bv6_155020_ahmo, Bv5_116590_uprw, Bv2_032640_zkqr, Bv2_031530_azhc, Bv4_081070_rehw, Bv_010260_ejjk, Bv5_116640_wfig, Bv3_067200_omaf, Bv1_021120_tzzn, Bv3_054620_zdsw, Bv2_024200_azyd, Bv4_073020_jyyz, Bv8_189730_pswy, Bv_005560_adqy,
Bv6_137750_zziu, Bv1_016910_stgy, Bv1_007550_oeip, Bv7_165290_fcau, Bv6_154320_zzdw, Bv2_035070_uqts, Bv2_033490_atjx, Bv5_116210_auzg, Bv_005740_sqai, Bv6_134400_sggj, Bv3_060270_htpk, Bv_002650_kgiw, Bv2_047821z678, Bv5_113420_afoq, Bv3_063410_ixst, Bv1_002660_sged, Bv9_223730_rrzz, Bv5_100970_pwpp, Bv3_058770_xpam, Bv1_009960_uztk, Bv2_045841z604, Bv9_212990_hwxq, Bv6_139280_ymtp, Bv2_034930_mnuh, Bv4_096640_ydmd,
Bv4_090180_zssg, Bv3_061920_ajwk, Bv4_088990_hqhd, Bv4_087130_uuid, Bv2_031840_zzro, Bv9_208591z3165, Bv4_086130_hchd, Bv3_058910_owjn, Bv8_196560_wyic, Bv1_011110_prwz, Bv2_033550_rgds, Bv7_161420_wnmr, Bv_000910_pyrf, Bv6_145681z2107, Bv3_065880_ayxe, Bv2_040000_gqzi, Bv5_097730_kkkw, Bv_009281z280, Bv6_138100_tdyc, Bv_002130_pcwx, Bv9_209460_tafa, Bv6_144940_exrc, Bv8_197530_spet, Bv5_117740_dzme, Bv3_069560_eqfy,
Bv_017361z755, Bv4_085320_mnkx, Bv8_180970_ioka, Bv9_204400_rgmf, Bv2_037930_uzhr, Bv6_128850_reqz, Bv6_138470_juuq, Bv7_178080_ocxa, Bv8_188600_ctnt, Bv7_176880_osta, Bv5_113100_keio, Bv6_152140_jnrj, Bv5_108791z1427, Bv5_100590_uqng, Bv7_161291z2316, Bv_001560_znmg, Bv_019081z1087, Bv9_215380_dupr, Bv_000450_rdjw, Bv1_012470_hfdt, Bv6_135610_jmdz, Bv7_172310_gyjn, Bv2_043280_suqw, Bv4_077340_doya, Bv4_079240_zfig,
Bv1_015450_mgjn, Bv6_147340_inua, Bv3_057520_qpuq, Bv2_035490_qfog, Bv6_136160_hkhg, Bv1_002700_whci, Bv2_036881z418, Bv_009460_xahe, Bv4_094980_ecsk, Bv5_123680_hopz, Bv5_100370_dadi, Bv7_168220_tqgd, Bv9_206360_oyao, Bv2_041010_ajnh, Bv1_018680_idmy, Bv5_101090_kecq, Bv_008650_oxxg, Bv5_108500_dcag, Bv_005810_knjd, Bv8_201800_asue, Bv9_225700_rkwt, Bv1_020651z258, Bv1_009180_mwyn, Bv6_127520_qhsx, Bv8_197250_xooq,
Bv4_095891z1252, Bv5_104800_mxky, Bv5_123500_nyxm, Bv2_041800_zmoa, Bv9_210260_hxzm, Bv4_094350_fhof, Bv8_190510_hnhm, Bv1_020691z260, Bv_012421z381, Bv2_031930_exnn, Bv9_205230_uggx, Bv9_211490_ainc, Bv8_193910_iozs, Bv4_071370_coje, Bv7_166570_igiw, Bv1_014930_tchf, Bv6_146320_zunz, Bv1_004210_zkak, Bv6_144180_imzi, Bv5_121720_ojiy, Bv2_044520_mgez, Bv6_151270_ioyc, Bv5_118340_xaya, Bv5_124401z1701, Bv6_138130_erxo,
Bv9_223570_reim, Bv7_176490_yuwm, Bv1_017010_yjcs, Bv5_114530_ydgy, Bv6_137520_ehht, Bv_008330_udnk, Bv8_181210_fdgq, Bv7_179760_tmaj, Bv1_000280_pzof, Bv4_081350_rtpk, Bv7_164610_tfja, Bv8_201310_kwte, Bv4_092280_dnki, Bv7_167130_kugn, Bv4_089740_gtwj, Bv1_021680_ianu, Bv6_134220_tckj, Bv6_132450_mzio, Bv3_057150_zsqe, Bv3_062720_qiym, Bv5_108930_rtsq, Bv5_115670_jkio, Bv1_007850_oprm, Bv5_099990_nsja, Bv7_157420_nccy,
Bv2_026700_krxz, Bv8_192650_pusu, Bv6_156111z2242, Bv1_016570_yfoo, Bv8_196030_asri, Bv6_152090_ezmc, Bv4_094210_gjoj, Bv7_163150_tchj, Bv4_096280_fyod, Bv9_211180_ekcq, Bv6_148710_ymdr, Bv5_111860_gtqy, Bv9_217340_kats, Bv2_041840_kcea, Bv1_005470_fkzq, Bv_000870_tyut, Bv4_076840_rkgk, Bv6_135470_ofdn, Bv1_015200_zfgz, Bv5_106980_jzcm, Bv2_040721z559, Bv_001621z46, Bv3_056710_dtna, Bv3_067230_yueg, Bv1_006920_hzyd,
Bv8_199200_uhmq, Bv9_223210_chqc, Bv6_129880_fskg, Bv6_146150_pdhs, Bv7_164130_cqoc, Bv5_098650_jgmg, Bv7_175260_zwzc, Bv1_014860_zcyp, Bv_008390_rstm, Bv7_161310_fwst, Bv5_114580_eyeq, Bv_022591z1761, Bv5_097940_rkrz, Bv1_020720_isfk, Bv1_007960_usdj, Bv4_081160_mtth, Bv8_185190_wyik, Bv5_108720_xjms, Bv2_033130_kiet, Bv8_190590_hnzn, Bv_012790_tgpg, Bv1_023270_kmfz, Bv2_029170_pxtq, Bv3_059680_euso, Bv8_199080_piqm,
Bv9_220350_pruz, Bv7_173320_ntcj, Bv1_008390_yufj, Bv3_065300_srtx, Bv6_127370_cwir, Bv7_161901z2330, Bv4_086610_cugw, Bv9_224870_kgfn, Bv3_065280_skre, Bv9_203320_dhma, Bv3_061800_omip, Bv1_007880_snqy, Bv5_120070_kutg, Bv7_170501z2591, Bv6_131900_kgwr, Bv7_174570_xuji, Bv2_047880_zpwj, Bv6_151410_rtzw, Bv8_188411z2828, Bv5_102350_mimc, Bv_007191z221, Bv6_142770_swmw, Bv3_059811z764, Bv4_082750_fzfx, Bv3_053310_zici,
Bv4_071730_jjxm, Bv9_225791z3372, Bv3_048550_unmg, Bv6_140580_fxjm, Bv2_033900_crig, Bv4_093981z1191, Bv9_203030_zwhf, Bv3_066970_jmoz, Bv1_017420_wfiq, Bv_001241z29, Bv6_129190_jqgo, Bv7_177760_timw, Bv2_040470_cnsk, Bv6_140180_heng, Bv4_082020_ugsa, Bv5_117940_xddf, Bv_017141z711, Bv4_081480_fmng, Bv4_085210_heme, Bv6_146680_yqqd, Bv_003141z102, Bv6_138680_diou, Bv1_019700_yzuj, Bv9_210440_cmje, Bv5_123250_aypj,
Bv9_218220_kaca, Bv3_049550_ujsq, Bv7_165540_intm, Bv1_022440_zeeh, Bv9_204431z3027, Bv1_020280_nasc, Bv8_182410_opag, Bv4_080680_wtdk, Bv5_098830_ywyo, Bv6_127880_usqz, Bv3_049980_faaj, Bv5_123970_qfpc, Bv6_127970_uxkw, Bv9_223990_intj, Bv2_023500_uksi, Bv7_165900_qdtq, Bv9_210640_ycxr, Bv_010921z342, Bv7_178201z2643, Bv1_017210_dxix, Bv1_014471z215, Bv1_013831z181, Bv7_171181z2593, Bv4_088470_xzhw, Bv7_177260_tufm,
Bv8_185440_anjo, Bv1_001790_rprr, Bv8_197200_xrpw, Bv1_005520_hqts, Bv7_165850_kqed, Bv2_035860_wrdm, Bv1_005770_wski, Bv6_150670_kyet, Bv7_162630_mnah, Bv8_192490_aptk, Bv7_178360_wgnf, Bv4_085730_tree, Bv_019551z1209, Bv3_062440_ktth, Bv2_026140_dutm, Bv5_125450_qcwx, Bv7_162160_wscq, Bv_005630_drhc, Bv3_069110_mgza, Bv3_069521z890, Bv8_197870_dtpx, Bv3_061060_ycjd, Bv1_013870_dsga, Bv3_058600_qqfk, Bv6_138330_cxtt,
Bv2_037010_gifo, Bv6_130190_jecm, Bv6_127200_dtjk, Bv3_062810_osqx, Bv8_183410_mkra, Bv8_194000_prxq, Bv3_064550_omeh, Bv4_096910_zefd, Bv5_107520_onqs, Bv3_054720_ardn, Bv3_069060_ftzr, Bv2_035580_hyut, Bv1_022931z319, Bv6_152820_wtfn, Bv_010670_psas, Bv6_127550_qgef, Bv3_059631z762, Bv2_036931z419, Bv5_117500_imuf, Bv5_125090_iorn, Bv5_105670_xjgz, Bv8_200440_zdud, Bv1_004990_xodh, Bv6_151530_rkwy, Bv5_127010_xupa,
Bv2_027450_tnsc, Bv6_132520_sgdo, Bv5_123351z1672, Bv4_093930_oxff, Bv9_204040_uouf, Bv8_189010_mgok, Bv1_004350_wtoo, Bv5_116470_eujm, Bv2_045760_wmnk, Bv6_154500_dksz, Bv5_113270_epih, Bv4_083210_ngft, Bv_027650_tcfp, Bv3_055020_ussm, Bv7_162310_rpec, Bv4_088780_oqhq, Bv9_208790_jwot, Bv6_138440_etph, Bv9_207161z3093, Bv4_087391z1114, Bv_003850_chzu, Bv3_056150_kfin, Bv5_123040_pgqd, Bv4_087290_hjiz, Bv5_122970_kmfq,
Bv1_003590_hirn, Bv4_096510_zyeg, Bv9_205131z3049, Bv4_076360_jinw, Bv4_095650_gksz, Bv1_020960_jwip, Bv5_122120_oezy, Bv4_084311z1021, Bv5_102280_rnra, Bv9_215920_khns, Bv_011360_qjpz, Bv1_009290_cnou, Bv2_044990_wqan, Bv7_180651z2695, Bv_004460_xeww, Bv9_220620_iazt, Bv3_053110_hmht, Bv1_017590_udht, Bv_000430_xmrj, Bv6_140790_fisk, Bv_017730_tmtq, Bv8_200731z2967, Bv8_196220_fuaa, Bv5_120230_imkw, Bv5_116570_zccg,
Bv3_062140_mjja, Bv6_140980_yrah, Bv5_109240_xtqh, Bv4_096380_rjkf, Bv7_170920_rwnw, Bv9_220650_jyxf, Bv7_179691z2668, Bv8_192560_chpa, Bv7_158410_zsdr, Bv5_105260_cqpq, Bv7_174680_swst, Bv7_177290_jsme, Bv3_048270_cjgk, Bv3_069050_rorc, Bv7_173150_guey, Bv8_188330_dgxr, Bv2_036500_qgmh, Bv4_090400_idsy, Bv6_132570_ftxw, Bv1_005400_hpfh, Bv3_069450_upkp, Bv9_212231z3270, Bv2_025300_tzou, Bv4_083330_oekd, Bv1_022010_satd,
Bv9_215810_fpxa, Bv_018770_gknw, Bv7_160770_ufkf, Bv1_020470_exxy, Bv5_099880_fzpw, Bv5_110000_rdnp, Bv_016870_ntrs, Bv2_047021z654, Bv7_171240_ctkd, Bv_005940_ezms, Bv3_064760_emoa, Bv5_100710_wcar, Bv3_064590_ezro, Bv9_220570_ynwi, Bv9_207550_swfh, Bv9_224400_kcqr, Bv2_045841z607, Bv9_219610_udue, Bv6_138651z1859, Bv4_078100_ecwh, Bv1_013650_aisu, Bv5_101020_uphg, Bv4_071620_xfki, Bv6_138140_wdaa, Bv_004790_dsst,
Bv4_087070_frts, Bv7_159351z2285, Bv2_024820_kkcq, Bv7_161500_wxtj, Bv7_166630_ngxp, Bv6_153730_augo, Bv4_080470_khxz, Bv9_225070_jpic, Bv6_143370_zjmi, Bv4_094050_xguk, Bv5_122580_riwu, Bv5_118240_cxch, Bv7_175370_wxrn, Bv4_085651z1062, Bv_035481z5127, Bv2_033670_rsdc, Bv4_092290_pdek, Bv7_162670_zqsz, Bv5_113511z1610, Bv2_028660_twpr, Bv2_044401z600, Bv2_035030_ntud, Bv2_037440_ifnz, Bv9_207990_ogis, Bv2_033750_mkyn,
Bv2_031650_ddui, Bv3_063270_down, Bv9_215940_tyyx, Bv8_188031z2816, Bv9_216760_nmkn, Bv5_124680_rnqu, Bv4_094931z1228, Bv5_098970_qudf, Bv4_088670_fasm, Bv9_217991z3318, Bv8_188320_rief, Bv7_176780_srgi, Bv6_155190_fiyh, Bv9_203840_mafo, Bv6_135070_zhft, Bv4_093701z1182, Bv2_023800_iojf, Bv3_064650_ykdw, Bv_010700_xqkf, Bv6_149170_yuai, Bv4_075530_gpdd, Bv8_199820_nuei, Bv3_058920_udry, Bv3_065510_eeis, Bv2_025110_oazf,
Bv8_182380_cpjk, Bv6_143480_pqxk, Bv8_187850_yega, Bv5_098290_oqkf, Bv7_168330_mcdr, Bv3_068060_ueya, Bv2_036330_gkdt, Bv5_114960_icdk, Bv_000300_kurt, Bv2_037290_ysmy, Bv2_038050_ncdz, Bv6_139420_hama, Bv7_171350_paia, Bv7_159890_ccnp, Bv1_002500_ujcg, Bv5_120130_jnxj, Bv1_014010_efox, Bv7_163871z2385, Bv2_042440_gmek, Bv4_096740_puhw, Bv2_030890_yemo, Bv9_224160_zfsf, Bv5_119650_ptiz, Bv2_043610_fsxe, Bv2_044350_iumd,
Bv5_119370_crsg, Bv8_196780_gare, Bv1_009320_tyqr, Bv_000700_esmt, Bv8_186310_fyan, Bv7_178770_mwgj, Bv3_064120_iiqg, Bv9_207790_zxsx, Bv2_032720_qdmu, Bv9_210110_ykpd, Bv7_158590_ajqt, Bv6_133850_kaqk, Bv_002900_dwsk, Bv4_097190_dehy, Bv9_220230_yqft, Bv4_074480_ogpt, Bv3_054600_nqgp, Bv9_203210_pypp, Bv3_069290_wehr, Bv3_050700_tnuc, Bv4_087020_mefi, Bv_006930_iwfp, Bv2_046180_aojf, Bv6_141320_gkux, Bv5_120830_cunf,
Bv4_086910_fmir, Bv4_085010_tepo, Bv7_170101z2588, Bv2_040750_pozt, Bv8_199760_djrd, Bv5_103330_dxen, Bv3_055770_nfaf, Bv2_024380_cxzp, Bv_000690_usnw, Bv5_114280_idwm, Bv7_178300_dxhn, Bv5_126830_jtgy, Bv4_090540_amgo, Bv4_081500_angk, Bv5_123770_zche, Bv_012350_rapd, Bv_017000_aukq, Bv6_134250_dhqd, Bv_015091z506, Bv7_157290_sfuw, Bv7_179690_sdwa, Bv1_016490_ogom, Bv6_128320_apzd, Bv_000250_ipex, Bv9_221810_wprd,
Bv8_197120_adyu, Bv4_090010_ddkk, Bv2_038900_omxf, Bv_019190_temg, Bv9_211570_yucj, Bv2_044600_drzk, Bv7_171570_ogds, Bv6_149950_gixc, Bv3_065560_krms, Bv1_010190_epjo, Bv3_051320_dudg, Bv_002040_nnjq, Bv5_124160_nuqd, Bv1_021790_hdex, Bv8_185890_zeym, Bv_034110_wgky, Bv7_156750_mxym, Bv3_057100_adgm, Bv7_170930_ippf, Bv_002690_qmyh, Bv1_008200_sgzq, Bv6_144891z2076, Bv_039761z7043, Bv2_047780_tgqa, Bv4_096511z1278,
Bv7_162351z2340, Bv6_132430_meac, Bv_030170_aogj, Bv2_047810_smmy, Bv3_051180_ookz, Bv5_102390_jfkf, Bv8_192580_zyne, Bv7_167321z2547, Bv3_053390_tysr, Bv9_225340_zwpt, Bv_011810_jmqe, Bv4_093590_napk, Bv3_050880_qdzu, Bv4_085451z1055, Bv9_218020_yahr, Bv3_048920_aijh, Bv4_095250_zasw, Bv6_151080_eimp, Bv8_198730_khqq, Bv2_043750_dfpy, Bv9_208430_rxmp, Bv1_001950_ekgh, Bv4_083980_jjfz, Bv5_116250_aodi, Bv5_115220_ueci,
Bv5_101460_wkzn, Bv3_053880_mpkc, Bv6_133450_shpp, Bv5_098580_aefa, Bv2_046971z649, Bv4_077670_wywr, Bv2_036600_yewe, Bv1_013010_zomd, Bv3_065540_ajze, Bv6_138420_mmwu, Bv1_016450_twtk, Bv5_100170_wijc, Bv3_061240_uuhi, Bv1_013660_fgze, Bv7_169340_mcdu, Bv1_017080_twmw, Bv4_088830_dyxu, Bv6_127630_kpji, Bv4_086970_igsw, Bv7_162640_aghd, Bv7_164470_cqmf, Bv8_196050_jfue, Bv6_137690_zarf, Bv5_098900_tagt, Bv6_134120_cmuk,
Bv_006300_zicc, Bv9_205520_jtrr, Bv6_135330_ctua, Bv1_021460_jwdk, Bv9_221260_wcwg, Bv4_086351z1078, Bv3_056910_oacn, Bv2_043550_pccg, Bv9_206130_nhjc, Bv2_031290_ppdp, Bv2_033920_ymqp, Bv3_057680_fmhw, Bv5_123080_qxum, Bv4_084740_hqpd, Bv8_194850_rqtm, Bv5_104330_mwyu, Bv7_169630_gsed, Bv_007150_jjyt, Bv5_101650_uzin, Bv2_034770_fpfd, Bv5_113380_euwo, Bv5_121070_eqtx, Bv_015570_hyga, Bv7_166700_eojz, Bv2_031440_cocm,
Bv7_177391z2633, Bv3_051880_otks, Bv6_141510_oydx, Bv4_089800_yagi, Bv9_212890_czrr, Bv8_193570_nkfe, Bv9_226101z3382, Bv8_199060_znkf, Bv3_062240_yeiw, Bv7_167530_nyhw, Bv9_207480_tipq, Bv5_117000_mhko, Bv9_205850_sofh, Bv6_138340_awpn, Bv6_131830_sjdh, Bv_006710_gkqg, Bv2_030210_fyzr, Bv6_141780_zqmu, Bv3_066510_xzgs, Bv2_046251z624, Bv5_121930_sium, Bv9_207020_anwi, Bv9_203391z3016, Bv8_196110_cfkc, Bv1_006180_okio,
Bv7_178250_jhcf, Bv8_189750_honk, Bv2_044251z594, Bv2_035280_hndn, Bv1_006710_gwhw, Bv9_212830_spcy, Bv4_072280_rasg, Bv4_076280_fenx, Bv1_023090_uedu, Bv6_141980_nfyc, Bv9_203581z3021, Bv1_004010_pkxn, Bv7_165911z2489, Bv4_076570_zikj, Bv5_103250_ecgw, Bv_013350_mahg, Bv7_165761z2482, Bv3_055000_uksh, Bv4_090360_iggd, Bv4_082280_jwgm, Bv3_053200_drje, Bv1_018670_zzzf, Bv5_110920_ctjf, Bv8_184421z2720, Bv6_132420_tkgx,
Bv1_013430_rnck, Bv_000471z3, Bv_029631z3305, Bv1_022870_gpco, Bv5_118130_rkdz, Bv3_066120_jiwi, Bv3_059600_kpjw, Bv4_079650_igus, Bv7_172890_rpre, Bv9_221470_drfm, Bv4_073080_kuxh, Bv8_189301z2867, Bv8_194130_iyda, Bv6_149020_tdds, Bv7_164960_ycmn, Bv4_077080_cyco, Bv_017180_jxrx, Bv2_043810_mqzm, Bv8_182940_cqxp, Bv2_041660_ncak, Bv4_078410_jasg, Bv1_003910_jemf, Bv2_027350_stxh, Bv7_176950_exwk, Bv9_222090_zkce,
Bv5_123460_awqj, Bv5_119000_ajai, Bv4_095970_gqwc, Bv6_154120_fnqh, Bv4_071840_cytc, Bv4_071120_ozrj, Bv6_148520_tzmc, Bv4_087420_ducm, Bv1_002840_fojr, Bv_005951z187, Bv5_118680_pkhs, Bv6_149291z2178, Bv6_143360_wcok, Bv7_169170_zoac, Bv4_081470_aaff, Bv9_223420_mcic, Bv_003981z127, Bv2_033880_shut, Bv8_192230_zgwy, Bv6_141000_pdmf, Bv9_222000_heoc, Bv3_062220_etqx, Bv3_061730_usyf, Bv4_083550_nnme, Bv_018250_pwct,
Bv5_105720_xiyd, Bv7_166830_myoe, Bv2_042860_ixzz, Bv2_038301z486, Bv6_151450_cndk, Bv7_176470_whki, Bv_016331z576, Bv8_187830_kwfk, Bv2_030220_eyqr, Bv_012440_sroe, Bv5_110690_ahkc, Bv7_180090_oxsk, Bv1_006020_iypr, Bv1_021880_jeoj, Bv9_209270_chaa, Bv7_159270_gadz, Bv4_086431z1082, Bv3_061011z782, Bv8_183660_jrnz, Bv5_098410_znao, Bv8_181270_tfjt, Bv1_006450_xkmw, Bv8_196420_nanq, Bv7_166410_jqsa, Bv8_188940_zzzp,
Bv2_044890_mzrg, Bv5_119450_qjrg, Bv2_028081z337, Bv1_022610_fnkg, Bv7_172830_cntw, Bv7_180141z2683, Bv1_002260_hmcs, Bv3_061630_xsuc, Bv_016410_ghpp, Bv4_086160_cqyx, Bv2_039280_ftit, Bv2_047310_jgyt, Bv1_022110_sttm, Bv2_042530_ghof, Bv6_129100_syay, Bv3_048740_xepe, Bv1_005220_jhnf, Bv2_042750_xhgx, Bv4_075700_szym, Bv9_208311z3153, Bv7_178050_meus, Bv7_159750_dsrt, Bv9_209800_ddmw, Bv4_073330_aipp, Bv7_175150_yuax,
Bv6_152850_nqkp, Bv4_075680_xake, Bv1_005870_ipmu, Bv9_215700_srft, Bv3_058690_phca, Bv3_059970_oecd, Bv_000930_crae, Bv5_126250_caza, Bv2_047710_fecm, Bv3_056890_jcdq, Bv3_067560_hyse, Bv1_003830_xsti, Bv3_067740_yxfk, Bv9_222780_yeks, Bv4_083170_cwpy, Bv7_172910_myap, Bv1_016360_qygp, Bv4_079720_pazt, Bv8_196020_xzwq, Bv6_141310_tnsz, Bv6_142431z1973, Bv3_061220_hnke, Bv4_087430_utci, Bv5_103160_qwqf, Bv7_162810_dqkp,
Bv4_085480_jqtz, Bv8_187511z2779, Bv5_116980_ucmh, Bv6_133680_nuri, Bv1_020200_esno, Bv8_190331z2900, Bv7_166300_xdsi, Bv8_198410_uhfk, Bv5_112260_wgxw, Bv5_115050_syhp, Bv1_002390_tpzf, Bv2_040380_etih, Bv_041351z7882, Bv5_108080_fmnw, Bv7_178241z2644, Bv6_131330_zexc, Bv5_109500_srsf, Bv3_064780_wsft, Bv2_044680_dzce, Bv1_005910_mdsd, Bv1_019560_yxcf
